Organism: Triticum turgidum
Source: MapMan bin assignment (PLAZA 5.0)

Genes assigned to this bin (4):
TRITD2Av1G009320, TRITD2Bv1G012710, TRITD4Av1G180870, TRITD4Bv1G023950

MapMan bin: Cellular respiration > tricarboxylic acid cycle > 2-oxoglutarate dehydrogenase complex > component E2
Identifier: 2.3.4.2
Parent bin: Cellular respiration > tricarboxylic acid cycle > 2-oxoglutarate dehydrogenase complex
